Purine biosynthesis in Dialister massiliensis Marseille-P5638

Genome GCF_900343095.1 (Negativicutes); 14 of 20 orthologous groups present.

- PurF, Glutamine phosphoribosylpyrophosphate amidotransferase (COG0034; EC 2.4.2.14): DHT67_RS03625 (WP_108849962.1, 473 aa)
- PurD, Phosphoribosylamine-glycine ligase (COG0151; EC 6.3.4.13): DHT67_RS03590 (WP_022383115.1, 425 aa)
- PurN, Folate-dependent phosphoribosylglycinamide formyltransferase (COG0299; EC 2.1.2.2): DHT67_RS03600 (WP_022383117.1, 206 aa)
- PurL1, Phosphoribosylformylglycinamidine (FGAM) synthase, synthetase domain (COG0046; EC 6.3.5.3): DHT67_RS03825 (WP_108849983.1, 1247 aa)
- PurL2, Phosphoribosylformylglycinamidine (FGAM) synthase, glutamine amidotransferase domain (COG0047; EC 6.3.5.3): DHT67_RS03825 (WP_108849983.1, 1247 aa)
- PurM, Phosphoribosylaminoimidazole (AIR) synthetase (COG0150; EC 6.3.3.1): DHT67_RS03620 (WP_108849961.1, 352 aa)
- PurE, Phosphoribosylcarboxyaminoimidazole (NCAIR) mutase (COG0041; EC 5.4.99.18): DHT67_RS03635 (WP_022383124.1, 163 aa)
- PurC, Phosphoribosylaminoimidazole-succinocarboxamide (SAICAR) synthase (COG0152; EC 6.3.2.6): DHT67_RS03630 (WP_108850913.1, 287 aa)
- PurB, Adenylosuccinate lyase (COG0015; EC 4.3.2.2): DHT67_RS07315 (WP_108850435.1, 418 aa), DHT67_RS08400 (WP_022382489.1, 430 aa)
- PurH, Phosphoribosylaminoimidazolecarboxamide formyltransferase (AICAR transformylase) (COG0138; EC 2.1.2.3): DHT67_RS03595 (WP_022383116.1, 513 aa)
- PurA, Adenylosuccinate synthase (COG0104; EC 6.3.4.4): DHT67_RS06230 (WP_022382167.1, 427 aa)
- GuaB, IMP dehydrogenase/GMP reductase (COG0516; EC 1.1.1.205): DHT67_RS04070 (WP_108850007.1, 501 aa), DHT67_RS09825 (WP_108850761.1, 485 aa)
- GuaA1, GMP synthase, glutamine amidotransferase domain (COG0518; EC 6.3.5.2): DHT67_RS09940 (WP_022382590.1, 512 aa)
- GuaA2, GMP synthase, PP-ATPase domain/subunit (COG0519; EC 6.3.5.2): DHT67_RS09940 (WP_022382590.1, 512 aa)
Not found in this genome: PurT (COG0027), PurU (COG0788), PurS (COG1828), PurK (COG0026), PurP (COG1759), PurO (COG3363)
